ecModel_batch (Yeast-Species-GEMs, ec_Komagataella_pastoris_GEM): Valine, leucine and isoleucine biosynthesis
Organism: Komagataella pastoris (genes given as their S. cerevisiae orthologs)
32 reactions and 9 genes.

- (2S)-2-isopropyl-3-oxosuccinate [mitochondrion] + H+ [mitochondrion] + 2.2474e-07 prot_P38891 [cytoplasm] -> 4-methyl-2-oxopentanoate [mitochondrion] + CO2 [mitochondrion]. 2-oxo-4-methyl-3-carboxypentanoate decarboxylation (No1), encoded by BAT1.
- 4-methyl-2-oxopentanoate [mitochondrion] + L-glutamate [mitochondrion] + 2.584e-07 prot_P38891 [cytoplasm] -> 2-oxoglutarate [mitochondrion] + L-leucine [mitochondrion]. leucine transaminase (reversible) (No1), encoded by BAT1.
- 2-oxoglutarate [mitochondrion] + L-isoleucine [mitochondrion] + 2.584e-07 prot_P38891 [cytoplasm] -> (S)-3-methyl-2-oxopentanoate [mitochondrion] + L-glutamate [mitochondrion]. isoleucine transaminase (No1), encoded by BAT1.
- (S)-3-methyl-2-oxopentanoate [mitochondrion] + L-glutamate [mitochondrion] + 2.584e-07 prot_P38891 [cytoplasm] -> 2-oxoglutarate [mitochondrion] + L-isoleucine [mitochondrion]. isoleucine transaminase (reversible) (No1), encoded by BAT1.
- 2-oxoglutarate [mitochondrion] + L-leucine [mitochondrion] + 3.0933e-07 prot_P38891 [cytoplasm] -> 4-methyl-2-oxopentanoate [mitochondrion] + L-glutamate [mitochondrion]. leucine transaminase (No1), encoded by BAT1.
- 3-methyl-2-oxobutanoate [mitochondrion] + L-glutamate [mitochondrion] + 2.584e-07 prot_P38891 [cytoplasm] -> 2-oxoglutarate [mitochondrion] + L-valine [mitochondrion]. valine transaminase, mitochondiral (reversible) (No1), encoded by BAT1.
- 2-oxoglutarate [mitochondrion] + L-valine [mitochondrion] + 2.2474e-07 prot_P38891 [cytoplasm] -> 3-methyl-2-oxobutanoate [mitochondrion] + L-glutamate [mitochondrion]. valine transaminase, mitochondiral (No1), encoded by BAT1.
- 3-methyl-2-oxobutanoate [mitochondrion] + acetyl-CoA [mitochondrion] + H2O [mitochondrion] + 6.1728e-07 prot_P06208 [cytoplasm] -> 2-isopropylmalate [mitochondrion] + CoA [mitochondrion] + H+ [mitochondrion]. 2-isopropylmalate synthase (No1), encoded by LEU4.
- H+ + 2 pyruvate -> pmet_r_0097 in the mitochondrion. acetolactate synthase (arm), encoded by (ILV6 and ILV2) or ILV2.
- 4.5914e-06 prot_P07342 [cytoplasm] + 4.5914e-06 prot_P25605 [cytoplasm] + pmet_r_0097 [mitochondrion] -> 2-acetyllactic acid [mitochondrion] + CO2 [mitochondrion]. acetolactate synthase (No1), encoded by ILV6 and ILV2.
- 2-acetyllactic acid [mitochondrion] + H+ [mitochondrion] + NADPH [mitochondrion] + 0.00028345 prot_P06168 [cytoplasm] -> (R)-2,3-dihydroxy-3-methylbutanoate [mitochondrion] + NADP(+) [mitochondrion]. acetohydroxy acid isomeroreductase (No1), encoded by ILV5.
- (R)-2,3-dihydroxy-3-methylbutanoate [mitochondrion] + 3.6646e-06 prot_P39522 [cytoplasm] -> 3-methyl-2-oxobutanoate [mitochondrion] + H2O [mitochondrion]. dihydroxy-acid dehydratase (2,3-dihydroxy-3-methylbutanoate) (No1), encoded by ILV3.
- 4.5914e-06 prot_P07342 [cytoplasm] + pmet_r_0097 [mitochondrion] -> 2-acetyllactic acid [mitochondrion] + CO2 [mitochondrion]. acetolactate synthase (No2), encoded by ILV2.
- L-threonine [mitochondrion] + 9.6787e-07 prot_P00927 [cytoplasm] -> 2-oxobutanoate [mitochondrion] + ammonium [mitochondrion]. L-threonine deaminase (No1), encoded by ILV1.
- 2-oxobutanoate + H+ + pyruvate -> pmet_r_0016 in the mitochondrion. 2-aceto-2-hydroxybutanoate synthase (arm), encoded by (ILV6 and ILV2) or ILV2.
- pmet_r_0016 [mitochondrion] + 2.2957e-06 prot_P07342 [cytoplasm] + 2.2957e-06 prot_P25605 [cytoplasm] -> (S)-2-acetyl-2-hydroxybutanoate [mitochondrion] + CO2 [mitochondrion]. 2-aceto-2-hydroxybutanoate synthase (No1), encoded by ILV6 and ILV2.
- (S)-2-acetyl-2-hydroxybutanoate [mitochondrion] + H+ [mitochondrion] + NADPH [mitochondrion] + 0.00028345 prot_P06168 [cytoplasm] -> (2R,3R)-2,3-dihydroxy-3-methylpentanoate [mitochondrion] + NADP(+) [mitochondrion]. ketol-acid reductoisomerase (2-aceto-2-hydroxybutanoate) (No1), encoded by ILV5.
- (2R,3R)-2,3-dihydroxy-3-methylpentanoate [mitochondrion] + 3.6646e-06 prot_P39522 [cytoplasm] -> (S)-3-methyl-2-oxopentanoate [mitochondrion] + H2O [mitochondrion]. dihydroxy-acid dehydratase (2,3-dihydroxy-3-methylpentanoate) (No1), encoded by ILV3.
- pmet_r_0016 [mitochondrion] + 2.2957e-06 prot_P07342 [cytoplasm] -> (S)-2-acetyl-2-hydroxybutanoate [mitochondrion] + CO2 [mitochondrion]. 2-aceto-2-hydroxybutanoate synthase (No2), encoded by ILV2.
- 2-isopropylmaleic acid + H2O + 3.4875e-09 prot_P07264 -> 2-isopropylmalate in the cytoplasm. 2-isopropylmalate hydratase (No1), encoded by LEU1.
- 2-isopropylmalate + 3.4875e-09 prot_P07264 -> 2-isopropylmaleic acid + H2O in the cytoplasm. 2-isopropylmalate hydratase (reversible) (No1), encoded by LEU1.
- 2-isopropylmaleic acid + H2O + 3.4875e-09 prot_P07264 -> (2R,3S)-3-isopropylmalate in the cytoplasm. 3-isopropylmalate dehydratase (reversible) (No1), encoded by LEU1.
- (2R,3S)-3-isopropylmalate + 3.4875e-09 prot_P07264 -> 2-isopropylmaleic acid + H2O in the cytoplasm. 3-isopropylmalate dehydratase (No1), encoded by LEU1.
- (2R,3S)-3-isopropylmalate + NAD + 6.9444e-06 prot_P04173 -> (2S)-2-isopropyl-3-oxosuccinate + H+ + NADH in the cytoplasm. 3-isopropylmalate dehydrogenase (No1), encoded by LEU2.
- (2S)-2-isopropyl-3-oxosuccinate + H+ + 2.2474e-07 prot_P38891 -> 4-methyl-2-oxopentanoate + CO2 in the cytoplasm. 2-oxo-4-methyl-3-carboxypentanoate decarboxylation (No1), encoded by BAT1.
- 4-methyl-2-oxopentanoate + L-glutamate + 2.584e-07 prot_P38891 -> 2-oxoglutarate + L-leucine in the cytoplasm. leucine transaminase (reversible) (No1), encoded by BAT1.
- 2-oxoglutarate + L-isoleucine + 2.584e-07 prot_P38891 -> (S)-3-methyl-2-oxopentanoate + L-glutamate in the cytoplasm. isoleucine transaminase (No1), encoded by BAT1.
- (S)-3-methyl-2-oxopentanoate + L-glutamate + 2.584e-07 prot_P38891 -> 2-oxoglutarate + L-isoleucine in the cytoplasm. isoleucine transaminase (reversible) (No1), encoded by BAT1.
- 2-oxoglutarate + L-leucine + 3.0933e-07 prot_P38891 -> 4-methyl-2-oxopentanoate + L-glutamate in the cytoplasm. leucine transaminase (No1), encoded by BAT1.
- 3-methyl-2-oxobutanoate + L-glutamate + 2.584e-07 prot_P38891 -> 2-oxoglutarate + L-valine in the cytoplasm. valine transaminase (reversible) (No1), encoded by BAT1.
- 2-oxoglutarate + L-valine + 2.2474e-07 prot_P38891 -> 3-methyl-2-oxobutanoate + L-glutamate in the cytoplasm. valine transaminase (No1), encoded by BAT1.
- 3-methyl-2-oxobutanoate + acetyl-CoA + H2O + 6.1728e-07 prot_P06208 -> 2-isopropylmalate + CoA + H+ in the cytoplasm. 2-isopropylmalate synthase (No1), encoded by LEU4.

Genes: ILV6, ILV2, LEU1, LEU4, BAT1, LEU2, ILV5, ILV3, ILV1